RNA biosynthesis > RNA polymerase I-dependent transcription > transcription initiation factor (CCG/MEE12)
Digitaria exilis, MapMan bin assignment (PLAZA 5.0)

Identifier: 15.2.3
Parent bin: RNA biosynthesis > RNA polymerase I-dependent transcription

Genes assigned to this bin (2):
- Dexi3A01G0026870
- Dexi3B01G0027620
